Protein biosynthesis > ribosome biogenesis > large ribosomal subunit (LSU) > LSU processome > pre-60S ribosomal subunit nuclear assembly > assembly factor (SMO4)
Oryza sativa ssp. japonica, MapMan bin assignment (PLAZA 5.0)

Identifier: 17.1.2.2.1.8
Parent bin: Protein biosynthesis > ribosome biogenesis > large ribosomal subunit (LSU) > LSU processome > pre-60S ribosomal subunit nuclear assembly

Genes assigned to this bin (1):
- LOC4337783 (ribosome biogenesis protein NOP53)
